Trehalose biosynthesis in Mucilaginibacter robiniae

Class: Glycan biosynthesis. Proteins placed by automatic annotation (unreviewed entries).

Member: alpha,alpha-trehalose-phosphate synthase (UDP-forming) (EC 2.4.1.15). Genes: HH214_20535 (A0A7L5E4X2)
  D-glucose 6-phosphate + UDP-alpha-D-glucose = alpha,alpha-trehalose 6-phosphate + UDP + H(+) [RHEA:18889]
Other members. Genes: treZ (HH214_14750, A0A7L5E9H9)
